KBase model GCF_000263735.1: Histidine metabolism
Organism: Pyrococcus sp. ST04
10 reactions and 9 genes.
The model file names no subsystems; reactions are grouped by the subsystem or pathway that their identifiers have in BiGG, VMH, KEGG or MetaCyc, so a group may be only a fragment of its pathway.

reaction | equation | compartment | EC | gene rule | PMID
rxn02320_c0: 5-Amino-2-oxopentanoate:2-oxoglutarate aminotransferase | 2-Oxoglutarate + L-histidinol-phosphate ⇌ L-Glutamate + imidazole acetol-phosphate | cytosol | 2.6.1.9 | hisC | -
rxn00789_c0: 1-(5-phospho-D-ribosyl)-ATP:diphosphate phospho-alpha-D-ribosyl-transferase | ATP + PRPP → PPi + H+ + Phosphoribosyl-ATP | cytosol | 2.4.2.17 | hisG or PY04_RS08680 | -
rxn02834_c0: Phosphoribosyl-ATP pyrophosphohydrolase | H2O + Phosphoribosyl-ATP → PPi + 2 H+ + Phosphoribosyl-AMP | cytosol | 3.6.1.31 | hisIE | -
rxn02835_c0: 1-(5-phospho-D-ribosyl)-AMP 1,6-hydrolase | H2O + Phosphoribosyl-AMP ⇌ phosphoribosylformiminoaicar-phosphate | cytosol | 3.5.4.19 | hisIE | -
rxn03175_c0: N-(5'-Phospho-D-ribosylformimino)-5-amino-1- (5''-phospho-D-ribosyl)-4-imidazolecarboxamide ketol-isomerase | H+ + phosphoribosylformiminoaicar-phosphate ⇌ phosphoribulosylformimino-AICAR-phosphate | cytosol | 5.3.1.16 | hisA | -
rxn03135_c0: Imidazole-glycerol-3-phosphate synthase | L-Glutamine + phosphoribulosylformimino-AICAR-phosphate → L-Glutamate + 2 H+ + D-erythro-imidazol-glycerol-phosphate + AICAR | cytosol | 2.4.2.-, 4.1.3.-, 4.3.2.10 | hisF and hisH | -
rxn02473_c0: D-erythro-1-(Imidazol-4-yl)glycerol 3-phosphate hydro-lyase | D-erythro-imidazol-glycerol-phosphate → H2O + imidazole acetol-phosphate | cytosol | 4.2.1.19 | hisB | -
rxn02160_c0: L-Histidinol-phosphate phosphohydrolase | H2O + L-histidinol-phosphate → Phosphate + L-Histidinol | cytosol | 3.1.3.15 | - | -
rxn02159_c0: L-Histidinol:NAD+ oxidoreductase | NAD + L-Histidinol ⇌ NADH + H+ + L-Histidinal | cytosol | 1.1.1.23 | hisD | -
rxn00863_c0: L-Histidinal:NAD+ oxidoreductase | H2O + NAD + L-Histidinal → NADH + 2 H+ + L-Histidine | cytosol | 1.1.1.23 | hisD | -

Genes: hisC, hisG, PY04_RS08680, hisD, hisIE, hisA, hisF, hisH, hisB